Ribosome 30S subunit in Ezakiella massiliensis Marseille-P2951T

Genome GCF_900120165.1 (Tissierellia); 21 of 21 orthologous groups present.

- RpsA, Ribosomal protein S1 (COG0539): BQ4440_RS01255 (WP_075573632.1, 431 aa)
- RpsB, Ribosomal protein S2 (COG0052): BQ4440_RS01740 (WP_075573723.1, 258 aa)
- RpsC, Ribosomal protein S3 (COG0092): BQ4440_RS03970 (WP_075574130.1, 239 aa)
- RpsD, Ribosomal protein S4 or related protein (COG0522): BQ4440_RS02045 (WP_075573777.1, 196 aa)
- RpsE, Ribosomal protein S5 (COG0098): BQ4440_RS03915 (WP_075574120.1, 167 aa)
- RpsF, Ribosomal protein S6 (COG0360): BQ4440_RS04105 (WP_075574157.1, 94 aa)
- RpsG, Ribosomal protein S7 (COG0049): BQ4440_RS03050 (WP_075573970.1, 156 aa)
- RpsH, Ribosomal protein S8 (COG0096): BQ4440_RS03930 (WP_075574123.1, 131 aa)
- RpsI, Ribosomal protein S9 (COG0103): BQ4440_RS00080 (WP_075573413.1, 126 aa)
- RpsJ, Ribosomal protein S10 (COG0051): BQ4440_RS04005 (WP_075574137.1, 103 aa)
- RpsK, Ribosomal protein S11 (COG0100): BQ4440_RS03870 (WP_075574111.1, 132 aa)
- RpsL, Ribosomal protein S12 (COG0048): BQ4440_RS03055 (WP_075573971.1, 136 aa)
- RpsM, Ribosomal protein S13 (COG0099): BQ4440_RS03875 (WP_075574112.1, 113 aa)
- RpsN, Ribosomal protein S14 (COG0199): BQ4440_RS03935 (WP_075574124.1, 61 aa)
- RpsO, Ribosomal protein S15P/S13E (COG0184): BQ4440_RS00530 (WP_075573499.1, 88 aa)
- RpsP, Ribosomal protein S16 (COG0228): BQ4440_RS01815 (WP_075573738.1, 102 aa)
- RpsQ, Ribosomal protein S17 (COG0186): BQ4440_RS03955 (WP_075574856.1, 84 aa)
- RpsR, Ribosomal protein S18 (COG0238): BQ4440_RS04115 (WP_075574159.1, 74 aa)
- RpsS, Ribosomal protein S19 (COG0185): BQ4440_RS03980 (WP_075574132.1, 93 aa)
- RpsT, Ribosomal protein S20 (COG0268): BQ4440_RS00065 (WP_075573410.1, 89 aa)
- RpsU, Ribosomal protein S21 (COG0828): BQ4440_RS07030 (WP_075574584.1, 60 aa)
